One subsystem of 1891097.9 (emmamglass/ProbioticsAndWomensHealth), a genome-scale metabolic model of Macrococcoides goetzii: 3 reactions and 3 genes.
The model file names no subsystems; reactions are grouped by the subsystem or pathway that their identifiers have in BiGG, VMH, KEGG or MetaCyc, so a group may be only a fragment of its pathway.
Gene identifiers with a prefix, such as macr:BHM04_02060, appear to be sequence matches in KEGG and can belong to other species.

1. Isocitrate Dehydrogenase (Nadp+), EC 1.1.1.42
   NADP + Isocitrate -> NADPH + CO2 + 2-Oxoglutarate  (cytosol)
   Genes: macr:BHM04_02060

2. GLUTATHIONE PEROXIDASE 6, EC 1.11.1.9
   H2O2 + 2 GSH -> 2 H2O + Oxidized glutathione  (cytosol)
   Genes: macr:BHM04_04565

3. S-adenosylmethioninamine:cadaverine 3-aminopropyltransferase, EC 2.5.1.16
   Cadaverine + S-Adenosylmethioninamine <-> Aminopropylcadaverine + H+ + 5-Methylthioadenosine  (cytosol)
   Genes: mcak:MCCS_21210

Genes: macr:BHM04_02060, macr:BHM04_04565, mcak:MCCS_21210

Subsystem: Glutathione metabolism